Organism: Lepidothrix coronata. Proteins placed by automatic annotation (unreviewed entries).

Member: tetrahydrofolate synthase (EC 6.3.2.17). Genes: FPGS (A0A6J0GU90)
  (6S)-5,6,7,8-tetrahydrofolyl-(gamma-L-Glu)(n) + L-glutamate + ATP = (6S)-5,6,7,8-tetrahydrofolyl-(gamma-L-Glu)(n+1) + ADP + phosphate + H(+) [RHEA:10580]

Pathway: tetrahydrofolylpolyglutamate biosynthesis (cofactor biosynthesis) in Lepidothrix coronata.
